Glycogen biosynthesis in Meiothermus ruber DSM 1279

Class: Glycan biosynthesis. Proteins placed by automatic annotation (unreviewed entries).

Member: glucose-1-phosphate adenylyltransferase (EC 2.7.7.27). Genes: glgC (Mrub_0349, D3PM15)
  alpha-D-glucose 1-phosphate + ATP + H(+) = ADP-alpha-D-glucose + diphosphate [RHEA:12120]
Member: starch synthase (EC 2.4.1.21). Genes: glgA (Mrub_0346, D3PM12)
  [(1->4)-alpha-D-glucosyl](n) + ADP-alpha-D-glucose = [(1->4)-alpha-D-glucosyl](n+1) + ADP + H(+) [RHEA:18189]
